# Alanine, aspartate and glutamate metabolism - Pseudomonas knackmussii
KEGG pathway pkc00250
Organism: Pseudomonas knackmussii (Prokaryotes > Bacteria > other Gammaproteobacteria > Pseudomonas)
Derived from the reference map by orthology, which does not show that the pathway is active here.
Class: Metabolism > Amino acid metabolism

Reactions
- 4-Aminobutanoate <=> Succinate semialdehyde. 4-Aminobutanoate + 2-Oxoglutarate <=> Succinate semialdehyde + L-Glutamate (R01648, EC 2.6.1.19). Catalysed by 5-aminovalerate/4-aminobutyrate aminotransferase: gabt3 (PKB_4024), gabt1 (PKB_0298).
- Succinate semialdehyde => Succinate. Succinate semialdehyde + NAD+ + H2O <=> Succinate + NADH + H+ (R00713, EC 1.2.1.16, 1.2.1.24). Catalysed by succinate-semialdehyde dehydrogenase / glutarate-semialdehyde dehydrogenase: gabd3 (PKB_4025), gabd5 (PKB_4271), gabd1 (PKB_0297); succinate-semialdehyde dehydrogenase: sad (PKB_2932).
- Succinate semialdehyde => Succinate. Succinate semialdehyde + NADP+ + H2O <=> Succinate + NADPH + H+ (R00714, EC 1.2.1.16, 1.2.1.79). Catalysed by succinate-semialdehyde dehydrogenase / glutarate-semialdehyde dehydrogenase: gabd3, gabd5, gabd1; succinate-semialdehyde dehydrogenase: sad.
- L-Glutamate <=> Ammonia + 2-Oxoglutarate. L-Glutamate + NAD+ + H2O <=> 2-Oxoglutarate + Ammonia + NADH + H+ (R00243, EC 1.4.1.2). Catalysed by glutamate dehydrogenase: gdhB (PKB_3831).
- L-Glutamate <=> Ammonia + 2-Oxoglutarate. L-Glutamate + NADP+ + H2O <=> 2-Oxoglutarate + Ammonia + NADPH + H+ (R00248, EC 1.4.1.13). Catalysed by glutamate synthase (NADPH) large chain: gltB (PKB_5343); glutamate synthase (NADPH) small chain: gltD (PKB_5342).
- L-Glutamine + 2-Oxoglutarate => L-Glutamate. 2 L-Glutamate + NADP+ <=> L-Glutamine + 2-Oxoglutarate + NADPH + H+ (R00114, EC 1.4.1.13). Catalysed by glutamate synthase (NADPH) large chain: gltB; glutamate synthase (NADPH) small chain: gltD.
- L-Glutamate => L-Glutamine. ATP + L-Glutamate + Ammonia <=> ADP + Orthophosphate + L-Glutamine (R00253, EC 6.3.1.2). Catalysed by glutamine synthetase: PKB_1628, PKB_0131, PKB_0142, PKB_0520, PKB_2193, PKB_2320, glnA (PKB_5411), spuB (PKB_5594), puuA (PKB_5596).
- L-Glutamine => Ammonia + L-Glutamate. L-Glutamine + H2O <=> L-Glutamate + Ammonia (R00256, EC 3.5.1.2, 6.3.5.5). Catalysed by glutaminase: glsA (PKB_2254); carbamoyl-phosphate synthase large subunit: carB (PKB_4981); carbamoyl-phosphate synthase small subunit: carA (PKB_4983).
- L-Glutamine => Carbamoyl phosphate. 2 ATP + L-Glutamine + HCO3- + H2O <=> 2 ADP + Orthophosphate + L-Glutamate + Carbamoyl phosphate (R00575, EC 6.3.5.5). Catalysed by carbamoyl-phosphate synthase large subunit: carB; carbamoyl-phosphate synthase small subunit: carA.
- 2-Oxoglutaramate => 2-Oxoglutarate. 2-Oxoglutaramate + H2O <=> 2-Oxoglutarate + Ammonia (R00269, EC 3.5.1.3). Catalysed by omega-amidase: yafV (PKB_1055).
- L-Glutamine => D-Glucosamine 6-phosphate. L-Glutamine + D-Fructose 6-phosphate <=> L-Glutamate + D-Glucosamine 6-phosphate (R00768, EC 2.6.1.16). Catalysed by glutamine---fructose-6-phosphate transaminase (isomerizing): glmS (PKB_0225).
- L-Glutamine => 5-Phosphoribosylamine. 5-Phosphoribosylamine + Diphosphate + L-Glutamate <=> L-Glutamine + 5-Phospho-alpha-D-ribose 1-diphosphate + H2O (R01072, EC 2.4.2.14). Catalysed by amidophosphoribosyltransferase: purf1 (PKB_3860).
- (S)-1-Pyrroline-5-carboxylate <=> L-Glutamate. (S)-1-Pyrroline-5-carboxylate + NAD+ + 2 H2O <=> L-Glutamate + NADH + H+ (R00707, EC 1.2.1.88). Catalysed by RHH-type transcriptional regulator, proline utilization regulon repressor / proline dehydrogenase / delta 1-pyrroline-5-carboxylate dehydrogenase: putA (PKB_4223).
- (S)-1-Pyrroline-5-carboxylate <=> L-Glutamate. (S)-1-Pyrroline-5-carboxylate + NADP+ + 2 H2O <=> L-Glutamate + NADPH + H+ (R00708, EC 1.2.1.88). Catalysed by RHH-type transcriptional regulator, proline utilization regulon repressor / proline dehydrogenase / delta 1-pyrroline-5-carboxylate dehydrogenase: putA.
- L-Alanine <=> Pyruvate. L-Alanine + 2-Oxoglutarate <=> Pyruvate + L-Glutamate (R00258, EC 2.6.1.2). Catalysed by alanine-synthesizing transaminase: alaA (PKB_3644).
- 2-Oxosuccinamate => Oxaloacetate. 2-Oxosuccinamate + H2O <=> Oxaloacetate + Ammonia (R00348, EC 3.5.1.3). Catalysed by omega-amidase: yafV.
- L-Aspartate <=> Oxaloacetate. L-Aspartate + 2-Oxoglutarate <=> Oxaloacetate + L-Glutamate (R00355, EC 2.6.1.1). Catalysed by aspartate aminotransferase: phhC (PKB_3954).
- L-Aspartate => Oxaloacetate. L-Aspartate + H2O + Oxygen <=> Oxaloacetate + Ammonia + Hydrogen peroxide (R00357, EC 1.4.3.16). Catalysed by L-aspartate oxidase: nadB (PKB_1410).
- L-Asparagine => L-Aspartate. L-Asparagine + H2O <=> L-Aspartate + Ammonia (R00485, EC 3.5.1.1). Catalysed by L-asparaginase: ansB (PKB_3096).
- L-Aspartate => Fumarate. L-Aspartate <=> Fumarate + Ammonia (R00490, EC 4.3.1.1). Catalysed by aspartate ammonia-lyase: aspA (PKB_5726).
- L-Aspartate <=> L-Asparagine. ATP + L-Aspartate + L-Glutamine + H2O <=> AMP + Diphosphate + L-Asparagine + L-Glutamate (R00578, EC 6.3.5.4). Catalysed by asparagine synthase (glutamine-hydrolysing): asnB (PKB_4103).
- L-Aspartate => N6-(1,2-Dicarboxyethyl)-AMP. GTP + IMP + L-Aspartate <=> GDP + Orthophosphate + N6-(1,2-Dicarboxyethyl)-AMP (R01135, EC 6.3.4.4). Catalysed by adenylosuccinate synthase: purA (PKB_5250).
- N6-(1,2-Dicarboxyethyl)-AMP => Fumarate. N6-(1,2-Dicarboxyethyl)-AMP <=> Fumarate + AMP (R01083, EC 4.3.2.2). Catalysed by adenylosuccinate lyase: purB (PKB_3387).
- L-Aspartate => N-Carbamoyl-L-aspartate. Carbamoyl phosphate + L-Aspartate <=> Orthophosphate + N-Carbamoyl-L-aspartate (R01397, EC 2.1.3.2). Catalysed by aspartate carbamoyltransferase catalytic subunit: pyrB (PKB_0421).
- L-Aspartate => N-(L-Arginino)succinate. ATP + L-Citrulline + L-Aspartate <=> AMP + Diphosphate + N-(L-Arginino)succinate (R01954, EC 6.3.4.5). Catalysed by argininosuccinate synthase: argG (PKB_1445).
- N-(L-Arginino)succinate => Fumarate. N-(L-Arginino)succinate <=> Fumarate + L-Arginine (R01086, EC 4.3.2.1). Catalysed by argininosuccinate lyase: argH (PKB_0302).
